AMP biosynthesis via de novo pathway in Methylobacterium oryzae CBMB20

Class: Purine metabolism. Proteins placed by automatic annotation (unreviewed entries).

Sub-pathway: AMP from IMP
Step 1 of 2: adenylosuccinate synthase (EC 6.3.4.4). Genes: purA (MOC_6222, A0A089P2T9)
  IMP + L-aspartate + GTP = N(6)-(1,2-dicarboxyethyl)-AMP + GDP + phosphate + 2 H(+) [RHEA:15753]
Step 2 of 2: adenylosuccinate lyase (EC 4.3.2.2). Genes: purB (MOC_6219, A0A089QH97)
  (2S)-2-[5-amino-1-(5-phospho-beta-D-ribosyl)imidazole-4-carboxamido]succinate = 5-amino-1-(5-phospho-beta-D-ribosyl)imidazole-4-carboxamide + fumarate [RHEA:23920]
  N(6)-(1,2-dicarboxyethyl)-AMP = fumarate + AMP [RHEA:16853]
